Transferases: glycosyltransferases (EC 2.4) in the metabolic network seed_Opt83333_1 of Escherichia coli (strain K12)

- RXN0-5118.c (rxn08710): ADP-L-glycero-beta-D-manno-heptose + alpha-Kdo-(2->4)-alpha-Kdo-(2->6)-lipid A (E. coli) <=> ADP + H(+) + L-alpha-D-Hep-(1->5)-[alpha-Kdo-(2->4)]-alpha-Kdo-(2->6)-lipid A (E. coli) [cytoplasm]. Genes: peg.3557. EC 2.4.99.23
- Nicotinate-nucleotide:dimethylbenzimidazole phospho-D-ribosyltransferase (rxn02897): nicotinate beta-D-ribonucleotide + 5,6-dimethylbenzimidazole <=> alpha-ribazole 5'-phosphate + H(+) + nicotinate [cytoplasm]. Genes: peg.1965. EC 2.4.2.21
- inosine:phosphate alpha-D-ribosyltransferase (rxn01358): alpha-D-ribose 1-phosphate + hypoxanthine <=> inosine + phosphate [cytoplasm]. Genes: peg.4292. EC 2.4.2.1, 2.4.2.28
- Adenosine:phosphate alpha-D-ribosyltransferase (rxn01138): alpha-D-ribose 1-phosphate + adenine <=> adenosine + phosphate [cytoplasm]. Genes: peg.4292. EC 2.4.2.1, 2.4.2.28
- glycogen synthase (ADPGlc) (rxn08615): ADP + Glycogen <=> ADP-alpha-D-glucose + glycogen(n-1) [cytoplasm]. Genes: peg.3363. EC 2.4.1.21
- GMP:diphosphate 5-phospho-alpha-D-ribosyltransferase (rxn00915): 5-phospho-alpha-D-ribose 1-diphosphate + guanine => GMP + diphosphate [cytoplasm]. Genes: peg.233 or peg.125. EC 2.4.2.8, 2.4.2.22
- IMP:diphosphate phospho-D-ribosyltransferase (rxn00836): 5-phospho-alpha-D-ribose 1-diphosphate + hypoxanthine => IMP + diphosphate [cytoplasm]. Genes: peg.125. EC 2.4.2.8
- UDP-2,3-bis(3-hydroxytetradecanoyl)glucosamine:2,3-bis-(3-hydroxytetradecanoyl)-alpha-D-glucosaminyl-1-phosphate 2,3-bis(3-hydroxytetradecanoyl)-glucosaminyltransferase (rxn03159): UDP + lipid A disaccharide (E. coli) + H(+) <=> UDP-2-N,3-O-bis[(3R)-3-hydroxytetradecanoyl]-alpha-D-glucosamine + 2-N,3-O-bis[(3R)-3-hydroxytetradecanoyl]-alpha-D-glucosaminyl 1-phosphate [cytoplasm]. Genes: peg.182. EC 2.4.1.182
- Deoxyadenosine:orthophosphate ribosyltransferase (rxn01859): 2-deoxy-alpha-D-ribose 1-phosphate + adenine <=> 2'-deoxyadenosine + phosphate [cytoplasm]. Genes: peg.4292. EC 2.4.2.1
- guanosine:phosphate alpha-D-ribosyltransferase (rxn01548): alpha-D-ribose 1-phosphate + guanine <=> guanosine + phosphate [cytoplasm]. Genes: peg.4292. EC 2.4.2.1
- Deoxyguanosine:orthophosphate ribosyltransferase (rxn01446): 2-deoxy-alpha-D-ribose 1-phosphate + guanine <=> 2'-deoxyguanosine + phosphate [cytoplasm]. Genes: peg.4292. EC 2.4.2.1
- Deoxyinosine:orthophosphate ribosyltransferase (rxn01985): 2-deoxy-alpha-D-ribose 1-phosphate + hypoxanthine <=> 2'-deoxyinosine + phosphate [cytoplasm]. Genes: peg.4292. EC 2.4.2.1
- 1-(5-phospho-D-ribosyl)-ATP:diphosphate phospho-alpha-D-ribosyl-transferase (rxn00789): 5-phospho-alpha-D-ribose 1-diphosphate + ATP => diphosphate + 1-(5-phospho-beta-D-ribosyl)-ATP [cytoplasm]. Genes: peg.1994. EC 2.4.2.17
- 5-phosphoribosylamine:diphosphate phospho-alpha-D-ribosyltransferase (glutamate-amidating) (rxn00790): 5-phospho-alpha-D-ribose 1-diphosphate + L-glutamine + H2O => diphosphate + 5-phospho-beta-D-ribosylamine + L-glutamate [cytoplasm]. Genes: peg.2286. EC 2.4.2.14
- Nicotinate D-ribonucleotide:diphosphate phosphoribosyltransferase (rxn01265): nicotinate beta-D-ribonucleotide + diphosphate <=> 5-phospho-alpha-D-ribose 1-diphosphate + H(+) + nicotinate [cytoplasm]. Genes: peg.916. EC 2.4.2.11
- Nicotinate-nucleotide:pyrophosphate phosphoribosyltransferase (carboxylating) (rxn02402): 5-phospho-alpha-D-ribose 1-diphosphate + 2 H(+) + quinolinate => nicotinate beta-D-ribonucleotide + diphosphate + CO2 [cytoplasm]. Genes: peg.109. EC 2.4.2.19
- Nicotinate D-ribonucleoside:orthophosphate ribosyltransferase (rxn01647): beta-D-ribosylnicotinate + phosphate <=> alpha-D-ribose 1-phosphate + H(+) + nicotinate [cytoplasm]. Genes: peg.4292. EC 2.4.2.1
- Orotidine-5'-phosphate:diphosphate phospho-alpha-D-ribosyl-transferase (rxn01362): 5-phospho-alpha-D-ribose 1-diphosphate + orotate => orotidine 5'-phosphate + diphosphate [cytoplasm]. Genes: peg.3578. EC 2.4.2.10
- N-Ribosylnicotinamide:orthophosphate ribosyltransferase (rxn01646): beta-nicotinamide D-riboside + phosphate <=> alpha-D-ribose 1-phosphate + H(+) + nicotinamide [cytoplasm]. Genes: peg.4292. EC 2.4.2.1
- Xanthosine:orthophosphate ribosyltransferase (rxn01649): alpha-D-ribose 1-phosphate + xanthine <=> xanthosine + phosphate [cytoplasm]. Genes: peg.4292. EC 2.4.2.1
- XMP:pyrophosphate phosphoribosyltransferase (rxn01544): 5-phospho-alpha-D-ribose 1-diphosphate + xanthine => XMP + diphosphate [cytoplasm]. Genes: peg.233 or peg.125. EC 2.4.2.22
- AMP:diphosphate phospho-D-ribosyltransferase (rxn00139): 5-phospho-alpha-D-ribose 1-diphosphate + adenine => diphosphate + AMP [cytoplasm]. Genes: peg.465. EC 2.4.2.7
- N-(5-Phospho-D-ribosyl)anthranilate:pyrophosphate phosphoribosyl-transferase (rxn00791): 5-phospho-alpha-D-ribose 1-diphosphate + anthranilate => diphosphate + N-(5-phospho-beta-D-ribosyl)anthranilate [cytoplasm]. Genes: peg.1250. EC 2.4.2.18
- Uridine:phosphate alpha-D-ribosyltransferase (rxn01366): uridine + phosphate <=> alpha-D-ribose 1-phosphate + Uracil [cytoplasm]. Genes: peg.3758. EC 2.4.2.2, 2.4.2.3
- CMP-3-deoxy-D-manno-oct-2-ulosonate:lipid IVA 3-deoxy-D-manno-oct-2-ulosonate transferase (rxn03182): alpha-Kdo-(2->6)-lipid IVA (E. coli) + CMP + H(+) <=> CMP-3-deoxy-beta-D-manno-octulosonate + lipid IVA (E. coli) [cytoplasm]. Genes: peg.3569. EC 2.4.99.12
- CMP-3-deoxy-D-manno-oct-2-ulosonate:(KDO)-lipid IVA 3-deoxy-D-manno-oct-2-ulosonate transferase (rxn03439): alpha-Kdo-(2->6)-lipid IVA (E. coli) + CMP-3-deoxy-beta-D-manno-octulosonate <=> CMP + alpha-Kdo-(2->4)-alpha-Kdo-(2->6)-lipid IVA (E. coli) + H(+) [cytoplasm]. Genes: peg.3569. EC 2.4.99.13
- thymidine:phosphate deoxy-alpha-D-ribosyltransferase (rxn01146): 2-deoxy-alpha-D-ribose 1-phosphate + Thymine <=> thymidine + phosphate [cytoplasm]. Genes: peg.4290. EC 2.4.2.2, 2.4.2.4
- UDP-N-acetyl-D-glucosamine:N-acetyl-alpha-D-muramyl(oyl-L-Ala-gamma-D-Glu-L-Lys-D-Ala-D-Ala)-diphosphoundecaprenol 4-beta-N-acetylglucosaminlytransferase (rxn03933): UDP + beta-D-GlcNAc-(1->4)-Mur2Ac(oyl-L-Ala-gamma-D-Glu-L-Lys-D-Ala-D-Ala)-di-trans,octa-cis-undecaprenyl diphosphate + H(+) <=> UDP-N-acetyl-alpha-D-glucosamine + Mur2Ac(oyl-L-Ala-gamma-D-Glu-L-Lys-D-Ala-D-Ala)-di-trans,octa-cis-undecaprenyl diphosphate [cytoplasm]. Genes: peg.91. EC 2.4.1.227
- alpha,alpha-Trehalose:orthophosphate beta-D-glucosyltransferase (rxn01966): D-glucose + beta-D-glucose 1-phosphate <=> alpha,alpha-trehalose + phosphate [cytoplasm]. Genes: peg.1304. EC 2.4.1.64
- UDP-N-acetyl-D-glucosamine:undecaprenyl-diphospho-N-acetylmuramoyl-L-alanyl-gamma-D-glutamyl-meso-2,6-diaminopimeloyl-D-alanyl-D-alanine 4-beta-N-acetylglucosaminlytransferase (rxn03408): UDP + di-trans,octa-cis-undecaprenyl diphospho-[N-acetyl-alpha-D-glucosaminyl-(1->4)]-N-acetyl-alpha-D-muramoyl-L-alanyl-D-glutamyl-meso-2,6-diaminopimeloyl-D-alanyl-D-alanine + H(+) <=> UDP-N-acetyl-alpha-D-glucosamine + di-trans,octa-cis-undecaprenyl diphospho-N-acetyl-alpha-D-muramoyl-L-alanyl-D-glutamyl-meso-2,6-diaminopimeloyl-D-alanyl-D-alanine [cytoplasm]. Genes: peg.91. EC 2.4.1.227
- deoxyuridine:orthophosphate 2-deoxy-D-ribosyltransferase (rxn01799): 2-deoxy-alpha-D-ribose 1-phosphate + Uracil <=> 2'-deoxyuridine + phosphate [cytoplasm]. Genes: peg.4292. EC 2.4.2.1, 2.4.2.3, 2.4.2.4
- UDP-glucose:D-glucose-6-phosphate 1-alpha-D-glucosyltransferase (rxn00605): UDP + alpha,alpha-trehalose 6-phosphate + H(+) <=> D-glucose 6-phosphate + UDP-alpha-D-glucose [cytoplasm]. Genes: peg.1880. EC 2.4.1.15
- Maltose:phosphate 1-beta-D-glucosyltransferase (rxn01132): D-glucose + beta-D-glucose 1-phosphate <=> D-maltose + phosphate [cytoplasm]. Genes: peg.1304. EC 2.4.1.8
- UMP:diphosphate phospho-alpha-D-ribosyltransferase (rxn00711): 5-phospho-alpha-D-ribose 1-diphosphate + Uracil => diphosphate + UMP [cytoplasm]. Genes: peg.2467. EC 2.4.2.9
